Pathway: Novobiocin biosynthesis - Acinetobacter gyllenbergii
KEGG pathway agyl00401
Organism: Acinetobacter gyllenbergii (Prokaryotes > Bacteria > other Gammaproteobacteria > Acinetobacter)
Projected from a reference pathway through KEGG orthologs, so not all of it need apply to this organism.
Class: Metabolism > Biosynthesis of other secondary metabolites

Reactions:
  L-Tyrosine <=> 3-(4-Hydroxyphenyl)pyruvate. L-Tyrosine + 2-Oxoglutarate <=> 3-(4-Hydroxyphenyl)pyruvate + L-Glutamate (R00734, EC 2.6.1.1, 2.6.1.57, 2.6.1.9). Catalysed by aspartate aminotransferase: FPL18_12740; histidinol-phosphate aminotransferase: FPL18_03460; aromatic-amino-acid transaminase: FPL18_06525.
  Prephenate => 3-(4-Hydroxyphenyl)pyruvate. Prephenate + NAD+ <=> 3-(4-Hydroxyphenyl)pyruvate + CO2 + NADH + H+ (R01728, EC 1.3.1.12). Catalysed by cyclohexadieny/prephenate dehydrogenase / 3-phosphoshikimate 1-carboxyvinyltransferase: FPL18_18005.
